One subsystem of AGORA2 Bacillus altitudinis 41KF2b, a genome-scale metabolic model of Bacillus altitudinis 41KF2b, version 2.01: 193 reactions and 182 genes (part 2 of 2).

94. Transport of Glycylleucine by the Apical Pept1 Amino Acid Transporters
   Glycylleucine [extracellular space] + H+ [extracellular space] -> Glycylleucine [cytosol] + H+ [cytosol]
   Genes: (g.239788.CDS.166 or g.239788.CDS.152 or g.239788.CDS.3148 or g.239788.CDS.850) or (g.239788.CDS.75 or g.239788.CDS.755) or g.239788.CDS.3096 or (g.239788.CDS.879 or g.239788.CDS.56 or g.239788.CDS.694)

95. Glycyl-L-methionine transport via ABC system
   ATP [cytosol] + Glycyl-L-methionine [extracellular space] + H2O [cytosol] -> ADP [cytosol] + Glycyl-L-methionine [cytosol] + H+ [cytosol] + phosphate [cytosol]
   Genes: (g.239788.CDS.850 or g.239788.CDS.3148 or g.239788.CDS.166 or g.239788.CDS.152) or (g.239788.CDS.755 or g.239788.CDS.75) or g.239788.CDS.3096 or (g.239788.CDS.56 or g.239788.CDS.694 or g.239788.CDS.879)

96. Glycyl-L-phenylalanine transport via ABC system
   ATP [cytosol] + Glycylphenylalanine [extracellular space] + H2O [cytosol] -> ADP [cytosol] + Glycylphenylalanine [cytosol] + H+ [cytosol] + phosphate [cytosol]
   Genes: (g.239788.CDS.850 or g.239788.CDS.3148 or g.239788.CDS.152 or g.239788.CDS.166) or (g.239788.CDS.755 or g.239788.CDS.75) or g.239788.CDS.3096 or (g.239788.CDS.879 or g.239788.CDS.56 or g.239788.CDS.694)

97. Glycyl-L-proline transport via ABC system
   ATP [cytosol] + Glycylproline [extracellular space] + H2O [cytosol] -> ADP [cytosol] + Glycylproline [cytosol] + H+ [cytosol] + phosphate [cytosol]
   Genes: (g.239788.CDS.850 or g.239788.CDS.3148 or g.239788.CDS.152 or g.239788.CDS.166) or (g.239788.CDS.755 or g.239788.CDS.75) or g.239788.CDS.3096 or (g.239788.CDS.56 or g.239788.CDS.694 or g.239788.CDS.879)

98. Glycyl-L-tyrosine transport via ABC system
   ATP [cytosol] + Glycyl-L-tyrosine [extracellular space] + H2O [cytosol] -> ADP [cytosol] + Glycyl-L-tyrosine [cytosol] + H+ [cytosol] + phosphate [cytosol]
   Genes: (g.239788.CDS.152 or g.239788.CDS.166 or g.239788.CDS.850 or g.239788.CDS.3148) or (g.239788.CDS.755 or g.239788.CDS.75) or g.239788.CDS.3096 or (g.239788.CDS.879 or g.239788.CDS.56 or g.239788.CDS.694)

99. Glycine Reversible Transport via Proton Symport
   Glycine [extracellular space] + H+ [extracellular space] <-> Glycine [cytosol] + H+ [cytosol]
   Genes: g.239788.CDS.3245 or g.239788.CDS.1768

100. guanine transport in via proton symport
   Guanine [extracellular space] + H+ [extracellular space] -> Guanine [cytosol] + H+ [cytosol]

101. H2O Transport via Diffusion
   H2O [extracellular space] <-> H2O [cytosol]

102. Heme transport via ABC system, EC 3.6.3.41
   ATP [cytosol] + H2O [cytosol] + Protoheme [extracellular space] -> ADP [cytosol] + H+ [cytosol] + Protoheme [cytosol] + phosphate [cytosol]

103. hexanesulfonate transport via ABC system
   ATP [cytosol] + H2O [cytosol] + hexanesulfonate [extracellular space] -> ADP [cytosol] + H+ [cytosol] + hexanesulfonate [cytosol] + phosphate [cytosol]
   Genes: g.239788.CDS.2021 and g.239788.CDS.2005 and g.239788.CDS.2810

104. Mercury (Hg+2) ABC transporter
   ATP [cytosol] + H2O [cytosol] + Hg2+ [cytosol] -> ADP [cytosol] + H+ [cytosol] + Hg2+ [extracellular space] + phosphate [cytosol]
   Genes: g.239788.CDS.1735 or g.239788.CDS.606

105. Hypoxanthine transport irreversible
   Hypoxanthine [extracellular space] -> Hypoxanthine [cytosol]
   Genes: g.239788.CDS.1029 or g.239788.CDS.3236

106. L-isoleucine reversible transport via proton symport
   H+ [extracellular space] + L-isoleucine [extracellular space] <-> H+ [cytosol] + L-isoleucine [cytosol]
   Genes: g.239788.CDS.1781 or g.239788.CDS.1259

107. Transport of Inositol via Proton Symport, EC 2.6.1.42
   H+ [extracellular space] + myo-inositol [extracellular space] <-> H+ [cytosol] + myo-inositol [cytosol]
   Genes: g.239788.CDS.1044

108. Inosine Transport in via Proton Symport, Reversible
   H+ [extracellular space] + Inosine [extracellular space] <-> H+ [cytosol] + Inosine [cytosol]
   Genes: g.239788.CDS.2334

109. isethionate transport via ABC system
   ATP [cytosol] + H2O [cytosol] + Isethionic acid [extracellular space] -> ADP [cytosol] + H+ [cytosol] + Isethionic acid [cytosol] + phosphate [cytosol]
   Genes: g.239788.CDS.2810 and g.239788.CDS.2005 and g.239788.CDS.2021

110. L-cysteate transport via ABC system
   L-cysteate(1-) [extracellular space] + ATP [cytosol] + H2O [cytosol] -> L-cysteate(1-) [cytosol] + ADP [cytosol] + H+ [cytosol] + phosphate [cytosol]
   Genes: g.239788.CDS.2810 and g.239788.CDS.2021 and g.239788.CDS.2005

111. L-leucine reversible transport via proton symport
   H+ [extracellular space] + L-leucine [extracellular space] <-> H+ [cytosol] + L-leucine [cytosol]
   Genes: g.239788.CDS.1781 or g.239788.CDS.1259

112. maltohexaose transport via ABC system
   ATP [cytosol] + H2O [cytosol] + Maltohexaose [extracellular space] -> ADP [cytosol] + H+ [cytosol] + Maltohexaose [cytosol] + phosphate [cytosol]
   Genes: g.239788.CDS.3094 or g.239788.CDS.2990 or g.239788.CDS.3767

113. Maltotriose transport via ABC system, EC 3.6.3
   ATP [cytosol] + H2O [cytosol] + maltotriose [extracellular space] -> ADP [cytosol] + H+ [cytosol] + maltotriose [cytosol] + phosphate [cytosol]
   Genes: unknown gene and g.239788.CDS.3767 and g.239788.CDS.3094 and g.239788.CDS.2990

114. maltose transport via ABC system, EC 3.6.3.19
   ATP [cytosol] + H2O [cytosol] + Maltose [extracellular space] -> ADP [cytosol] + H+ [cytosol] + Maltose [cytosol] + phosphate [cytosol]
   Genes: (g.239788.CDS.773 and g.239788.CDS.928 and g.239788.CDS.940) or g.239788.CDS.3498 or (g.239788.CDS.3094 and g.239788.CDS.2990 and g.239788.CDS.3767)

115. maltose transport via PEP:Pyr PTS
   Maltose [extracellular space] + Phosphoenolpyruvate [cytosol] -> Maltose 6-phosphate [cytosol] + Pyruvate [cytosol]
   Genes: g.239788.CDS.169 and g.239788.CDS.439 and unknown genes

116. mannotriose transport via ABC transporter
   ATP [cytosol] + H2O [cytosol] + mannotriose (beta-1,4) [extracellular space] -> ADP [cytosol] + H+ [cytosol] + mannotriose (beta-1,4) [cytosol] + phosphate [cytosol]

117. D-mannose transport via PEP:Pyr PTS
   D-Mannose [extracellular space] + Phosphoenolpyruvate [cytosol] -> D-Mannose 6-phosphate [cytosol] + Pyruvate [cytosol]
   Genes: g.239788.CDS.169 and unknown gene and g.239788.CDS.439 and unknown genes

118. D-mannose transport in via proton symport reversible
   H+ [extracellular space] + D-Mannose [extracellular space] <-> H+ [cytosol] + D-Mannose [cytosol]
   Genes: g.239788.CDS.2156

119. L-methionyl-L-alanine transport via ABC system
   ATP [cytosol] + H2O [cytosol] + L-methionyl-L-alanine [extracellular space] -> ADP [cytosol] + H+ [cytosol] + L-methionyl-L-alanine [cytosol] + phosphate [cytosol]
   Genes: (g.239788.CDS.3148 or g.239788.CDS.850 or g.239788.CDS.152 or g.239788.CDS.166) or (g.239788.CDS.755 or g.239788.CDS.75) or g.239788.CDS.3096 or (g.239788.CDS.694 or g.239788.CDS.56 or g.239788.CDS.879)

120. D-methionine transport via ABC system
   ATP [cytosol] + H2O [cytosol] + D-Methionine [extracellular space] -> ADP [cytosol] + H+ [cytosol] + D-Methionine [cytosol] + phosphate [cytosol]
   Genes: g.239788.CDS.1182 and g.239788.CDS.1051 and unknown gene

121. L-methionine S-oxide transport via ABC system
   ATP [cytosol] + H2O [cytosol] + L-Methionine Sulfoxide [extracellular space] -> ADP [cytosol] + H+ [cytosol] + L-Methionine Sulfoxide [cytosol] + phosphate [cytosol]
   Genes: g.239788.CDS.1051 and g.239788.CDS.1182 and unknown gene

122. L-methionine R-oxide transport via ABC system
   ATP [cytosol] + H2O [cytosol] + L-methionine-R-sulfoxide [extracellular space] -> ADP [cytosol] + H+ [cytosol] + L-methionine-R-sulfoxide [cytosol] + phosphate [cytosol]
   Genes: unknown gene and g.239788.CDS.1051 and g.239788.CDS.1182

123. L-methionine transport via ABC system
   ATP [cytosol] + H2O [cytosol] + L-methionine [extracellular space] -> ADP [cytosol] + H+ [cytosol] + L-methionine [cytosol] + phosphate [cytosol]
   Genes: g.239788.CDS.1182 and g.239788.CDS.1051 and unknown gene

124. mannitol transport via PEP:Pyr PTS
   D-Mannitol [extracellular space] + Phosphoenolpyruvate [cytosol] -> D-Mannitol 1-phosphate [cytosol] + Pyruvate [cytosol]
   Genes: g.239788.CDS.3607 and g.239788.CDS.3607 and g.239788.CDS.169 and g.239788.CDS.3706 and g.239788.CDS.439

125. manganese transport via ABC system, EC 3.6.3.35
   ATP [cytosol] + H2O [cytosol] + Mn2+ [extracellular space] -> ADP [cytosol] + H+ [cytosol] + Mn2+ [cytosol] + phosphate [cytosol]
   Genes: g.239788.CDS.1694 and g.239788.CDS.1875 and g.239788.CDS.1559 and unknown gene

126. manganese transport in via proton symport
   H+ [extracellular space] + Mn2+ [extracellular space] -> H+ [cytosol] + Mn2+ [cytosol]
   Genes: g.239788.CDS.3602

127. MOPS transport via ABC system
   ATP [cytosol] + H2O [cytosol] + 3-(n-Morpholino)Propanesulfonic Acid [extracellular space] -> ADP [cytosol] + H+ [cytosol] + 3-(n-Morpholino)Propanesulfonic Acid [cytosol] + phosphate [cytosol]
   Genes: g.239788.CDS.2810 and g.239788.CDS.2021 and g.239788.CDS.2005

128. methanesulfonate transport via ABC system (periplasm)
   ATP [cytosol] + H2O [cytosol] + methanesulfonate [extracellular space] -> ADP [cytosol] + H+ [cytosol] + methanesulfonate [cytosol] + phosphate [cytosol]
   Genes: g.239788.CDS.2810 and g.239788.CDS.2021 and g.239788.CDS.2005

129. Nicotinic acid transport by proton symport reversible
   H+ [cytosol] + Nicotinate [cytosol] <-> H+ [extracellular space] + Nicotinate [extracellular space]

130. sodium transport out via ABC system, EC 3.6.3.15, 3.6.3.7
   ATP [cytosol] + H2O [cytosol] + Sodium [cytosol] -> ADP [cytosol] + H+ [cytosol] + Sodium [extracellular space] + phosphate [cytosol]
   Genes: g.239788.CDS.2241 or g.239788.CDS.2219

131. sodium transport out via proton antiport
   H+ [extracellular space] + Sodium [cytosol] -> H+ [cytosol] + Sodium [extracellular space]
   Genes: (g.239788.CDS.2951 or g.239788.CDS.254 or g.239788.CDS.1398) or (unknown gene and (g.239788.CDS.1398 or g.239788.CDS.2951 or g.239788.CDS.254))

132. Transport of Ammonium ion, EC 3.2.1.18
   Ammonium [extracellular space] <-> Ammonium [cytosol]

133. nitrite transport in via proton symport, reversible
   H+ [extracellular space] + Nitrite [extracellular space] <-> H+ [cytosol] + Nitrite [cytosol]
   Genes: g.239788.CDS.2540

134. nitrate transport in via proton symport
   H+ [extracellular space] + Nitrate [extracellular space] -> H+ [cytosol] + Nitrate [cytosol]
   Genes: g.239788.CDS.2540

135. O2 Transport (Diffusion)
   O2 [extracellular space] <-> O2 [cytosol]

136. Oxalate secretion by diffusion
   oxalate(2-) [cytosol] -> oxalate(2-) [extracellular space]

137. Lead (Pb+2) ABC transporter
   ATP [cytosol] + H2O [cytosol] + Lead [cytosol] -> ADP [cytosol] + H+ [cytosol] + Lead [extracellular space] + phosphate [cytosol]
   Genes: g.239788.CDS.1735 or g.239788.CDS.606

138. L-phenylalanine reversible transport via proton symport
   H+ [extracellular space] + L-phenylalanine [extracellular space] <-> H+ [cytosol] + L-phenylalanine [cytosol]
   Genes: unknown gene and g.239788.CDS.3731

139. phosphate transport via ABC system, EC 3.6.3.27
   ATP [cytosol] + H2O [cytosol] + phosphate [extracellular space] -> ADP [cytosol] + H+ [cytosol] + 2 phosphate [cytosol]
   Genes: g.239788.CDS.2007 and (g.239788.CDS.2408 or g.239788.CDS.2295) and g.239788.CDS.2686 and g.239788.CDS.2091

140. PIt6b irreversible
   H+ [extracellular space] + phosphate [extracellular space] -> H+ [cytosol] + phosphate [cytosol]
   Genes: g.239788.CDS.845

141. PIt7ir
   3 Sodium [extracellular space] + phosphate [extracellular space] -> 3 Sodium [cytosol] + phosphate [cytosol]
   Genes: g.239788.CDS.2690

142. Diphosphate export via proton symport
   H+ [cytosol] + Diphosphate [cytosol] -> H+ [extracellular space] + Diphosphate [extracellular space]
   Genes: g.239788.CDS.845

143. Transport of Proline via Pat4
   L-proline [extracellular space] <-> L-proline [cytosol]
   Genes: g.239788.CDS.3195 or g.239788.CDS.2131 or g.239788.CDS.1462 or g.239788.CDS.1281 or g.239788.CDS.3772

144. L proline transport in via proton symport
   H+ [extracellular space] + L-proline [extracellular space] -> H+ [cytosol] + L-proline [cytosol]
   Genes: g.239788.CDS.3195 or g.239788.CDS.2131 or g.239788.CDS.3772 or g.239788.CDS.1281 or g.239788.CDS.1462

145. Na+/Proline-L Symporter
   Sodium [extracellular space] + L-proline [extracellular space] -> Sodium [cytosol] + L-proline [cytosol]
   Genes: g.239788.CDS.3559

146. Putrescine-ABC transport, EC 3.6.3.31
   ATP [cytosol] + H2O [cytosol] + Putrescine [extracellular space] -> ADP [cytosol] + H+ [cytosol] + phosphate [cytosol] + Putrescine [cytosol]
   Genes: unknown genes and g.239788.CDS.2623

147. Pyridoxamine transport via ECF transporter
   ATP [cytosol] + H2O [cytosol] + Pyridoxamine [extracellular space] -> ADP [cytosol] + H+ [cytosol] + phosphate [cytosol] + Pyridoxamine [cytosol]

148. Pyridoxine transport via ECF transporter
   ATP [cytosol] + H2O [cytosol] + Pyridoxine [extracellular space] -> ADP [cytosol] + H+ [cytosol] + phosphate [cytosol] + Pyridoxine [cytosol]

149. Pyridoxal transport via ECF transporter
   ATP [cytosol] + H2O [cytosol] + Pyridoxal [extracellular space] -> ADP [cytosol] + H+ [cytosol] + phosphate [cytosol] + Pyridoxal [cytosol]

150. riboflavin transport in via proton symport reversible
   H+ [extracellular space] + Riboflavin [extracellular space] <-> H+ [cytosol] + Riboflavin [cytosol]
   Genes: g.239788.CDS.2913

151. L-rhamnose transport via proton symport
   H+ [extracellular space] + L-Rhamnose [extracellular space] <-> H+ [cytosol] + L-Rhamnose [cytosol]

152. salicin transport via PEP:Pyr PTS
   Phosphoenolpyruvate [cytosol] + Salicin [extracellular space] -> Pyruvate [cytosol] + Salicin 6-phosphate [cytosol]
   Genes: (g.239788.CDS.3244 or g.239788.CDS.2068 or g.239788.CDS.3491 or g.239788.CDS.617) and (g.239788.CDS.617 or g.239788.CDS.3491 or g.239788.CDS.2068 or g.239788.CDS.3244) and g.239788.CDS.169 and (g.239788.CDS.3244 or g.239788.CDS.2068 or g.239788.CDS.3491 or g.239788.CDS.617) and g.239788.CDS.439

153. D sorbitol transport via PEPPyr PTS
   Phosphoenolpyruvate [cytosol] + D-glucitol [extracellular space] -> Pyruvate [cytosol] + D-Sorbitol 6-phosphate [cytosol]
   Genes: g.239788.CDS.649 and g.239788.CDS.740 and g.239788.CDS.532 and g.239788.CDS.439 and g.239788.CDS.169

154. L-serine reversible transport via proton symport
   H+ [extracellular space] + L-serine [extracellular space] <-> H+ [cytosol] + L-serine [cytosol]
   Genes: g.239788.CDS.3245 or g.239788.CDS.1768

155. sulfate transport in via proton symport
   H+ [extracellular space] + sulfate [extracellular space] <-> H+ [cytosol] + sulfate [cytosol]
   Genes: g.239788.CDS.631 or (g.239788.CDS.3059 or g.239788.CDS.1113)

156. spermidine transport via ABC system, EC 3.6.3.31
   ATP [cytosol] + H2O [cytosol] + Spermidine [extracellular space] -> ADP [cytosol] + H+ [cytosol] + phosphate [cytosol] + Spermidine [cytosol]
   Genes: unknown genes and g.239788.CDS.2623 and unknown genes

157. stachyose transport via ABC system (import)
   ATP [cytosol] + H2O [cytosol] + Stachyose [extracellular space] -> ADP [cytosol] + H+ [cytosol] + phosphate [cytosol] + Stachyose [cytosol]

158. succinate transport via proton symport
   H+ [extracellular space] + Succinate [extracellular space] <-> H+ [cytosol] + Succinate [cytosol]

159. sucrose transport via PEP:Pyr PTS, EC 2.7.1.69
   Phosphoenolpyruvate [cytosol] + Sucrose [extracellular space] -> Pyruvate [cytosol] + Sucrose 6-phosphate [cytosol]
   Genes: g.239788.CDS.439 and g.239788.CDS.2613 and g.239788.CDS.2613 and g.239788.CDS.169

160. sulfoacetate transport via ABC system
   ATP [cytosol] + H2O [cytosol] + sulfoacetate [extracellular space] -> ADP [cytosol] + H+ [cytosol] + phosphate [cytosol] + sulfoacetate [cytosol]
   Genes: g.239788.CDS.2810 and g.239788.CDS.2021 and g.239788.CDS.2005

161. sulfate transport via ABC system, EC 3.6.3.25
   ATP [cytosol] + H2O [cytosol] + sulfate [extracellular space] -> ADP [cytosol] + H+ [cytosol] + phosphate [cytosol] + sulfate [cytosol]
   Genes: g.239788.CDS.780 and g.239788.CDS.453 and g.239788.CDS.409 and g.239788.CDS.2

162. taurine transport via ABC system, EC 3.6.3.36
   ATP [cytosol] + H2O [cytosol] + Taurine [extracellular space] -> ADP [cytosol] + H+ [cytosol] + phosphate [cytosol] + Taurine [cytosol]
   Genes: g.239788.CDS.2005 and g.239788.CDS.2021 and g.239788.CDS.2810

163. Thymidine Transport in via Proton Symport Reversible
   H+ [extracellular space] + Thymidine [extracellular space] <-> H+ [cytosol] + Thymidine [cytosol]
   Genes: g.239788.CDS.2334

164. thiamine transport via ABC system
   ATP [cytosol] + H2O [cytosol] + Thiamin [extracellular space] -> ADP [cytosol] + H+ [cytosol] + phosphate [cytosol] + Thiamin [cytosol]
   Genes: unknown gene and g.239788.CDS.2218 and g.239788.CDS.2130

165. L-threonine reversible transport via proton symport
   H+ [extracellular space] + L-threonine [extracellular space] <-> H+ [cytosol] + L-threonine [cytosol]

166. trehalose transport via PEP:Pyr PTS, EC 2.7.1.69
   Phosphoenolpyruvate [cytosol] + Trehalose [extracellular space] -> Pyruvate [cytosol] + alpha,alpha-Trehalose 6-phosphate [cytosol]
   Genes: g.239788.CDS.439 and g.239788.CDS.3120 and g.239788.CDS.169 and g.239788.CDS.3120

167. L-tryptophan reversible transport via proton symport
   H+ [extracellular space] + L-tryptophan [extracellular space] <-> H+ [cytosol] + L-tryptophan [cytosol]
   Genes: g.239788.CDS.3507 or g.239788.CDS.3731

168. thiosulfate transport via ABC system, EC 3.6.3.25
   ATP [cytosol] + H2O [cytosol] + thiosulfate(2-) [extracellular space] -> ADP [cytosol] + H+ [cytosol] + phosphate [cytosol] + thiosulfate(2-) [cytosol]
   Genes: g.239788.CDS.453 or g.239788.CDS.2

169. L-tyrosine reversible transport via proton symport
   H+ [extracellular space] + L-tyrosine [extracellular space] <-> H+ [cytosol] + L-tyrosine [cytosol]
   Genes: g.239788.CDS.3731

170. uracil transport in via proton symport
   H+ [extracellular space] + uracil [extracellular space] -> H+ [cytosol] + uracil [cytosol]
   Genes: g.239788.CDS.506

171. Uridine Transport in via Proton Symport Reversible
   H+ [extracellular space] + Uridine [extracellular space] <-> H+ [cytosol] + Uridine [cytosol]
   Genes: g.239788.CDS.2334

172. L-valine reversible transport via proton symport
   H+ [extracellular space] + L-valine [extracellular space] <-> H+ [cytosol] + L-valine [cytosol]
   Genes: g.239788.CDS.1781 or g.239788.CDS.1259

173. xanthine transport in via proton symport
   H+ [extracellular space] + Xanthine [extracellular space] -> H+ [cytosol] + Xanthine [cytosol]
   Genes: g.239788.CDS.2791 or g.239788.CDS.2429

174. D-Xylose Reversible Transport
   aldehydo-D-xylose [extracellular space] <-> aldehydo-D-xylose [cytosol]
   Genes: g.239788.CDS.2444 or g.239788.CDS.2761

175. zinc transport via ABC system, EC 3.6.3.5
   ATP [cytosol] + H2O [cytosol] + Zinc [extracellular space] -> ADP [cytosol] + H+ [cytosol] + phosphate [cytosol] + Zinc [cytosol]
   Genes: g.239788.CDS.1671 and g.239788.CDS.2109 and g.239788.CDS.2943

176. Major Facilitator (Mfs) Tcdb:2.A.18.6.3
   L-glutamate [extracellular space] + Sodium [extracellular space] -> L-glutamate [cytosol] + Sodium [cytosol]
   Genes: g.239788.CDS.2956 or g.239788.CDS.627 or g.239788.CDS.1923

177. Major Facilitator(MFS) TCDB:2.A.1.14.6
   Chloride [extracellular space] <-> Chloride [cytosol]

178. Copper transport via ABC system, EC 3.6.3.4
   ATP [cytosol] + Cu2+ [extracellular space] + H2O [cytosol] -> ADP [cytosol] + Cu2+ [cytosol] + H+ [cytosol] + phosphate [cytosol]
   Genes: g.239788.CDS.606 or g.239788.CDS.1592 or g.239788.CDS.1735

179. Copper export via ATPase, EC 3.6.3, 3.6.3.4
   ATP [cytosol] + Cu2+ [cytosol] + H2O [cytosol] -> ADP [cytosol] + Cu2+ [extracellular space] + H+ [cytosol] + phosphate [cytosol]
   Genes: g.239788.CDS.1735 or g.239788.CDS.606 or g.239788.CDS.1592

180. potassium transport via uniport reversible (facilitated diffusion)
   potassium [extracellular space] <-> potassium [cytosol]

181. potassium proton antiporter irreversible
   H+ [extracellular space] + potassium [cytosol] -> H+ [cytosol] + potassium [extracellular space]
   Genes: (g.239788.CDS.276 or g.239788.CDS.64) or (g.239788.CDS.880 or g.239788.CDS.380)

182. L-lysine transport via ABC system, EC 3.6.3.21
   ATP [cytosol] + H2O [cytosol] + L-lysine [extracellular space] -> ADP [cytosol] + H+ [cytosol] + L-lysine [cytosol] + phosphate [cytosol]
   Genes: g.239788.CDS.2908 or g.239788.CDS.2391

183. L-lysine reversible transport via proton symport
   H+ [extracellular space] + L-lysine [extracellular space] <-> H+ [cytosol] + L-lysine [cytosol]

184. L-lysine transport out via proton antiport (cytoplasm to extracellular)
   H+ [extracellular space] + L-lysine [cytosol] -> H+ [cytosol] + L-lysine [extracellular space]
   Genes: g.239788.CDS.3457 or g.239788.CDS.989

185. malate-H+/na1[c]-lactate antiporter
   2 H+ [extracellular space] + L-lactate [cytosol] + L-malate [extracellular space] + Sodium [cytosol] <-> 2 H+ [cytosol] + L-lactate [extracellular space] + L-malate [cytosol] + Sodium [extracellular space]
   Genes: g.239788.CDS.524 or g.239788.CDS.2625

186. L-lactate reversible transport in via proton symport irreversible
   H+ [extracellular space] + L-lactate [extracellular space] -> H+ [cytosol] + L-lactate [cytosol]
   Genes: g.239788.CDS.2569

187. Na+ lactate / malate H+ antiporter
   H+ [cytosol] + D-lactate [extracellular space] + L-malate [cytosol] + Sodium [extracellular space] <-> H+ [extracellular space] + D-lactate [cytosol] + L-malate [extracellular space] + Sodium [cytosol]
   Genes: g.239788.CDS.2625 or g.239788.CDS.524

188. na1[c]/malate symporter
   L-malate [extracellular space] + Sodium [extracellular space] <-> L-malate [cytosol] + Sodium [cytosol]
   Genes: g.239788.CDS.524 or g.239788.CDS.2625

189. L malate transport in via proton symport
   H+ [extracellular space] + L-malate [extracellular space] -> H+ [cytosol] + L-malate [cytosol]
   Genes: g.239788.CDS.3015

190. propionate transport in via proton symport irreversible
   H+ [extracellular space] + Propionate [extracellular space] -> H+ [cytosol] + Propionate [cytosol]

191. Propionate transport via proton symport reversible
   H+ [cytosol] + Propionate [cytosol] <-> H+ [extracellular space] + Propionate [extracellular space]

192. D-ribose transport out via ABC system
   ATP [cytosol] + H2O [cytosol] + D-ribose [cytosol] -> ADP [cytosol] + H+ [cytosol] + phosphate [cytosol] + D-ribose [extracellular space]
   Genes: g.239788.CDS.1429 and g.239788.CDS.1448 and (g.239788.CDS.1649 or g.239788.CDS.2270) and (g.239788.CDS.2639 or g.239788.CDS.1276)

193. D-ribose transport via ABC system, EC 3.6.3.17
   ATP [cytosol] + H2O [cytosol] + D-ribose [extracellular space] -> ADP [cytosol] + H+ [cytosol] + phosphate [cytosol] + D-ribose [cytosol]
   Genes: g.239788.CDS.1429 and g.239788.CDS.1448 and (g.239788.CDS.2270 or g.239788.CDS.1649) and (g.239788.CDS.2639 or g.239788.CDS.1276)

Subsystem: Transport, extracellular